L-kynurenine degradation in Aspergillus welwitschiae

Class: Amino-acid degradation. Proteins placed by automatic annotation (unreviewed entries).

Sub-pathway: L-alanine and anthranilate from L-kynurenine
Step 1 of 1: kynureninase (EC 3.7.1.3). Genes: BNA5 (BDQ94DRAFT_143138, A0A3F3Q2J7), BNA5 (BDQ94DRAFT_141464, A0A3F3Q5A3)
  L-kynurenine + H2O = anthranilate + L-alanine + H(+) [RHEA:16813]
  3-hydroxy-L-kynurenine + H2O = 3-hydroxyanthranilate + L-alanine + H(+) [RHEA:25143]
